TENM4
Organism: Canis lupus familiaris

Receptors in cell-cell communication lists:
1. ADGRL1: listed by ConnectomeDB2025; inferred from the human pair; PMID 24273166, 30477585
2. ADGRL2: listed by ConnectomeDB2025; inferred from the human pair; PMID 24273166
3. ADGRL3: listed by ConnectomeDB2025; inferred from the human pair; PMID 24273166